Organism: Delphinapterus leucas. Proteins placed by automatic annotation (unreviewed entries).

Member: alkylglycerone-phosphate synthase (EC 2.5.1.26). Genes: AGPS (A0A2Y9MY20)
  a long chain fatty alcohol + a 1-acylglycerone 3-phosphate = a 1-O-alkylglycerone 3-phosphate + a long-chain fatty acid + H(+) [RHEA:36171]
Member: alkylglycerone-phosphate synthase (EC 2.5.1.26). Genes: AGPS (A0A2Y9MV92)
  a long chain fatty alcohol + a 1-acylglycerone 3-phosphate = a 1-O-alkylglycerone 3-phosphate + a long-chain fatty acid + H(+) [RHEA:36171]
  1-hexadecanoylglycerone 3-phosphate + a long-chain fatty acid = a 1-acylglycerone 3-phosphate + hexadecanoate [RHEA:40727]
  1-hexadecanoylglycerone 3-phosphate + hexadecan-1-ol = 1-O-hexadecylglycerone 3-phosphate + hexadecanoate + H(+) [RHEA:40659]

Pathway: ether lipid biosynthesis (glycerolipid metabolism) in Delphinapterus leucas.
